Protein neddylation in Neopipo cinnamomea

Class: Protein modification. Proteins placed by automatic annotation (unreviewed entries).

Other members. Genes: Uba3 (NEOCIN_R13934, A0A7K4QK93), Nae1 (NEOCIN_R00815, A0A7K4QXV9)
